RNA polymerase - Streptomyces armeniacus
KEGG pathway sarm03020
Organism: Streptomyces armeniacus (Prokaryotes > Bacteria > Actinomycetota > Streptomyces)
Genes are placed on KEGG's reference pathway by orthology. The organism may not use every step.
Class: Genetic Information Processing > Transcription

Genes
  rpoB (DVA86_05110): (GenBank) DNA-directed RNA polymerase subunit beta [K03043; EC 2.7.7.6]
  DVA86_05105: DNA-directed RNA polymerase subunit beta' [K03046; EC 2.7.7.6]
  DVA86_04865: DNA-directed RNA polymerase subunit alpha [K03040; EC 2.7.7.6]
  DVA86_06830: DNA-directed RNA polymerase subunit omega [K03060; EC 2.7.7.6]
